One subsystem of AGORA2 Anaerococcus obesiensis ph10, a genome-scale metabolic model of Anaerococcus obesiensis ph10, version 2.01: 4 reactions and 4 genes.

1. Acetylornithine deacetylase, reversible, EC 3.5.1.14, 3.5.1.16
   N(2)-acetyl-L-ornithine + H2O ⇌ Acetate + Ornithine  (cytosol)
   Genes: HGAG_RS07940
   MetaNetX MNXR30607

2. ornithine carbamoyltransferase, EC 2.1.3.3
   Carbamoyl phosphate + Ornithine ⇌ L-citrulline + H+ + phosphate  (cytosol)
   Genes: HGAG_RS00095 or HGAG_RS07945
   MetaNetX MNXR51003

3. Ornithine Decarboxylase, EC 4.1.1.17
   H+ + Ornithine → CO2 + Putrescine  (cytosol)
   Genes: HGAG_RS00805
   Rhea 22967; KEGG R00670; MetaNetX MNXR102209

4. L-Glutamate 5-Semialdehyde Dehydratase (Spontaneous)
   L-Glutamate 5-semialdehyde → 1-Pyrroline-5-carboxylate + H2O + H+  (cytosol)
   Rhea 28237; KEGG R03314; MetaNetX MNXR99897

Genes: HGAG_RS07940, HGAG_RS00095, HGAG_RS07945, HGAG_RS00805

Subsystem: Urea cycle